MapMan bin: Cell cycle organisation > DNA replication > elongation > DNA-tracking platform > sliding clamp protein (PCNA)
Species: Citrus clementina
Database: MapMan bin assignment (PLAZA 5.0)
Identifier: 13.2.3.4.1
Parent bin: Cell cycle organisation > DNA replication > elongation > DNA-tracking platform

Genes assigned to this bin (1):
- LOC18034274 (proliferating cell nuclear antigen)
